Organism: Aegilops tauschii
Source: MapMan bin assignment (PLAZA 5.0)

Genes assigned to this bin (1):
- AET5Gv20007300

MapMan bin: Cell wall organisation > sporopollenin > biosynthesis > hydroxyalkyl alpha-pyrone synthase
Identifier: 21.8.1.5
Parent bin: Cell wall organisation > sporopollenin > biosynthesis
